A KEGG organism pathway
Organism: Thermatribacter velox (Prokaryotes > Bacteria > Atribacterota > Thermatribacter)
Derived from the reference map by orthology, which does not show that the pathway is active here.
Only part of this genome's gene assignments is listed here.

Reaction sequence 1
1) D-Glucose 1-phosphate => dTDP-glucose. dTTP + D-Glucose 1-phosphate <=> Diphosphate + dTDP-glucose (R02328, EC 2.7.7.24). Catalysed by glucose-1-phosphate thymidylyltransferase: rfbA (QBE54_00800).
2) dTDP-glucose => dTDP-4-oxo-6-deoxy-D-glucose. dTDP-glucose <=> dTDP-4-oxo-6-deoxy-D-glucose + H2O (R06513, EC 4.2.1.46). Catalysed by dTDP-glucose 4,6-dehydratase: rfbB (QBE54_00785).
3) dTDP-4-oxo-6-deoxy-D-glucose <=> dTDP-4-dehydro-beta-L-rhamnose (R06514, EC 5.1.3.13). Catalysed by dTDP-4-dehydrorhamnose 3,5-epimerase: rfbC (QBE54_00795).
4) dTDP-4-dehydro-beta-L-rhamnose => dTDP-L-rhamnose. dTDP-L-rhamnose + NADP+ <=> dTDP-4-dehydro-beta-L-rhamnose + NADPH + H+ (R02777, EC 1.1.1.133). Catalysed by dTDP-4-dehydrorhamnose reductase: rfbD (QBE54_00790).

The pathway described above: Polyketide sugar unit biosynthesis - Thermatribacter velox
KEGG pathway tvx00523
Class: Metabolism > Metabolism of terpenoids and polyketides

Modules complete in this genome
  dTDP-L-Rha biosynthesis, Glc-1P => dTDP-L-Rha (M00793)
